Pathway: ABC transporters - Bradyrhizobium japonicum E109
KEGG pathway bjp02010
Organism: Bradyrhizobium japonicum E109 (Prokaryotes > Bacteria > Alphaproteobacteria > Bradyrhizobium)
Projected from a reference pathway through KEGG orthologs, so not all of it need apply to this organism.
Class: Environmental Information Processing > Membrane transport

[Interactions and regulation (reference wiring, genes placed by orthology)]
  Sulfate/Thiosulfate is linked to the complex of RN69_40385 [cysA] + cysW + RN69_40395 [cysU] (relation type not given).
  Orthophosphate is linked to the complex of RN69_05490 [pstB] + RN69_05485 [pstA] + pstC + RN69_05475 [pstS]/RN69_16865 [pstS] (relation type not given).
  Tungstate is linked to the complex of RN69_16840 [tupB] + RN69_16835 [tupA]/RN69_36555 [tupA] (relation type not given).
  Nitrate/Nitrite/Cyanate is linked to the complex of RN69_33765 [nrtC] + RN69_33770 [nrtB] + RN69_33775 [nrtA] (relation type not given).
  Orthophosphoric monoester is linked to the complex of RN69_06250 [phnC] + RN69_06260 [phnE]/RN69_06265 [phnE] + RN69_06255 [phnD] (relation type not given).
  Lipopolysaccharide is linked to RN69_25840 [wzt]/RN69_26640 [wzt] (relation type not given).
  Alkanesulfonate is linked to the complex of RN69_04560 [ssuB] group (RN69_04560 [ssuB], RN69_11715 [ssuB], RN69_36935 [ssuB], RN69_01625 [ssuB], RN69_14375 [ssuB], RN69_14590 [ssuB], RN69_34680 [ssuB], RN69_31810 [ssuB], RN69_01785 [ssuB]) + RN69_01780 [ssuC] group (RN69_01780 [ssuC], RN69_04555 [ssuC], RN69_11710 [ssuC], RN69_01620 [ssuC], RN69_14380 [ssuC], RN69_14585 [ssuC], RN69_34675 [ssuC], RN69_31805 [ssuC], RN69_36940 [ssuC]) + RN69_06335 [ssuA] group (RN69_06335 [ssuA], RN69_14575 [ssuA], RN69_14605 [ssuA], RN69_04550 [ssuA], RN69_11695 [ssuA], RN69_11700 [ssuA], RN69_14410 [ssuA], RN69_34685 [ssuA], RN69_14580 [ssuA], RN69_01630 [ssuA], RN69_31800 [ssuA], RN69_36945 [ssuA], RN69_01790 [ssuA]) (relation type not given).
  L-Glutamate/L-Aspartate is linked to the complex of artP + RN69_08380 [gltJ] + RN69_08385 [gltK] + RN69_08375 [gltI]/RN69_26290 [gltI]/RN69_29050 [gltI] (relation type not given).
  Lipo-oligosaccharide is linked to the complex of RN69_37975 [nodI] + RN69_37970 [nodJ] (relation type not given).
  Fe3+ is linked to the complex of RN69_23955 [afuC] + RN69_19045 [afuB]/RN69_23960 [afuB] + RN69_06150 [afuA]/RN69_23965 [afuA] (relation type not given).
  Molybdate is linked to the complex of RN69_39050 [modC]/RN69_42335 [modC] + RN69_42330 [modB]/RN69_39340 [modB] + RN69_42325 [modA] group (RN69_42325 [modA], RN69_17720 [modA], RN69_23975 [modA], RN69_27280 [modA]) (relation type not given).
  L-Amino acid is linked to the complex of RN69_25885 [aapP] + RN69_25890 [aapM]/RN69_33250 [aapM] + RN69_25895 [aapQ]/RN69_33255 [aapQ] + RN69_05115 [aapJ]/RN69_25900 [aapJ]/RN69_33270 [aapJ] (relation type not given).
  Lipoprotein is linked to the complex of RN69_23525 [lolD] + RN69_23520 [lolC_E_F] (relation type not given).
  Putrescine is linked to the complex of RN69_11320 [potI] + RN69_11310 [potG] + RN69_29330 [potF] + RN69_11315 [potH] (relation type not given).
  Lipopolysaccharide is linked to the complex of RN69_03490 [lptB] + RN69_27655 [lptG] + RN69_27650 [lptF] (relation type not given).
  Heme is linked to the complex of RN69_02115 [ccmA] + RN69_02120 [ccmB] + RN69_02125 [ccmC] (relation type not given).
  Maltose/Maltodextrin is linked to RN69_31640 [malK] group (RN69_31640 [malK], RN69_24990 [msmX], RN69_19195 [msmX], RN69_28690 [msmX], RN69_42225 [msmX], RN69_11910 [msmX], RN69_11915 [msmX], RN69_23720 [msmX]) (relation type not given).
  Betaine/Choline/L-Proline is linked to the complex of RN69_14370 [opuA] + RN69_14365 [opuC] (relation type not given).
  Galactose oligosaccharide/Cyclomaltodextrin/Maltodextrin is linked to RN69_31640 [malK] group (relation type not given).
  L-Valine/L-Leucine/L-Isoleucine is linked to the complex of livF group (livF, RN69_01125 [livF], RN69_28005 [livF], RN69_36865 [livF], RN69_12110 [livF], RN69_32935 [livF], RN69_16800 [livF], RN69_33175 [livF], RN69_28795 [livF], RN69_29060 [livF], RN69_19700 [livF], RN69_29210 [livF], RN69_04390 [livF], RN69_19940 [livF], RN69_40810 [livF], RN69_40860 [livF], RN69_31825 [livF], RN69_05270 [livF], RN69_05340 [livF], RN69_18110 [livF], RN69_18205 [livF], RN69_41630 [livF], RN69_30120 [livF]) + livG group (livG, RN69_01120 [livG], RN69_32940 [livG], RN69_31035 [livG], RN69_30115 [livG], RN69_40855 [livG], RN69_12105 [livG], RN69_14425 [livG], RN69_30830 [livG], RN69_31830 [livG], RN69_05275 [livG], RN69_05335 [livG], RN69_29055 [livG], RN69_07810 [livG], RN69_16795 [livG], RN69_19705 [livG], RN69_18135 [livG], RN69_18200 [livG], RN69_28010 [livG], RN69_36870 [livG], RN69_29215 [livG], RN69_41635 [livG], RN69_04395 [livG], RN69_28800 [livG], RN69_19935 [livG], RN69_33180 [livG]) + RN69_27990 [livM] group (RN69_27990 [livM], RN69_36875 [livM], RN69_30825 [livM], RN69_16790 [livM], RN69_28805 [livM], RN69_33185 [livM], RN69_29070 [livM], RN69_19710 [livM], RN69_04380 [livM], RN69_19930 [livM], RN69_40820 [livM], RN69_14440 [livM], RN69_31835 [livM], RN69_05280 [livM], RN69_05330 [livM], RN69_14690 [livM], RN69_18120 [livM], RN69_18195 [livM], RN69_41640 [livM]) + RN69_01115 [livH] group (RN69_01115 [livH], RN69_12100 [livH], RN69_30110 [livH], RN69_40815 [livH], RN69_40850 [livH], RN69_30820 [livH], RN69_32945 [livH], RN69_31840 [livH], RN69_05285 [livH], RN69_05325 [livH], RN69_14695 [livH], RN69_29065 [livH], RN69_07800 [livH], RN69_16785 [livH], RN69_19715 [livH], RN69_18125 [livH], RN69_18190 [livH], RN69_27995 [livH], RN69_36880 [livH], RN69_29220 [livH], RN69_41645 [livH], RN69_04385 [livH], RN69_28810 [livH], RN69_31030 [livH], RN69_19925 [livH], RN69_33190 [livH], RN69_14435 [livH]) + RN69_00750 [livK] group (RN69_00750 [livK], RN69_30585 [livK], RN69_12095 [livK], RN69_25440 [livK], RN69_30075 [livK], RN69_30105 [livK], RN69_40825 [livK], RN69_04990 [livK], RN69_32950 [livK], RN69_31845 [livK], RN69_40935 [livK], RN69_41050 [livK], RN69_05245 [livK], RN69_05255 [livK], RN69_05290 [livK], RN69_10115 [livK], RN69_14630 [livK], RN69_14680 [livK], RN69_14700 [livK], RN69_29075 [livK], RN69_16780 [livK], RN69_38040 [livK], RN69_13565 [livK], RN69_27930 [livK], RN69_19695 [livK], RN69_18115 [livK], RN69_18185 [livK], RN69_28000 [livK], RN69_36885 [livK], RN69_29225 [livK], RN69_36565 [livK], RN69_04400 [livK], RN69_12700 [livK], RN69_28815 [livK], RN69_31045 [livK], RN69_31050 [livK], RN69_13930 [livK], RN69_17605 [livK], RN69_19920 [livK], RN69_33195 [livK], RN69_40835 [livK], RN69_41620 [livK], RN69_08200 [livK], RN69_30810 [livK], RN69_10105 [livK], RN69_26660 [livK], RN69_01110 [livK], RN69_36860 [livK], RN69_11100 [livK], RN69_30565 [livK], RN69_07265 [livK], RN69_21810 [livK], RN69_04525 [livK], RN69_04530 [livK], RN69_04895 [livK], RN69_40830 [livK], RN69_36805 [livK]) (relation type not given).
  Melibiose/Raffinose/Isomaltotriose is linked to the complex of RN69_24990 [msmX] group (RN69_24990 [msmX], RN69_19195 [msmX], RN69_28690 [msmX], RN69_42225 [msmX], RN69_11910 [msmX], RN69_11915 [msmX], RN69_23720 [msmX]) + RN69_30925 [msmG] + RN69_30930 [msmF] + RN69_30935 [msmE] (relation type not given).
  Mannitol/D-Sorbitol is linked to the complex of RN69_31640 [malK] group + RN69_31645 [smoG] + RN69_31650 [smoF] + RN69_31655 [smoE] (relation type not given).
  D-Methionine is linked to the complex of RN69_25530 [metN] + RN69_25525 [metI] + RN69_12075 [metQ]/RN69_25520 [metQ] (relation type not given).
  Urea is linked to the complex of RN69_40555 [urtE] group (RN69_40555 [urtE], RN69_04835 [urtE], RN69_19125 [urtE], RN69_00985 [urtE]) + RN69_00990 [urtD] group (RN69_00990 [urtD], RN69_40560 [urtD], RN69_04830 [urtD], RN69_19120 [urtD]) + RN69_00995 [urtC] group (RN69_00995 [urtC], RN69_40565 [urtC], RN69_04825 [urtC], RN69_19115 [urtC]) + RN69_01005 [urtB] group (RN69_01005 [urtB], RN69_40570 [urtB], RN69_04820 [urtB], RN69_19110 [urtB]) + RN69_40575 [urtA] group (RN69_40575 [urtA], RN69_04815 [urtA], RN69_01000 [urtA], RN69_01015 [urtA], RN69_19105 [urtA]) (relation type not given).
  Sucrose/Maltose/alpha,alpha-Trehalose is linked to RN69_24990 [msmX] group (relation type not given).
  alpha,alpha-Trehalose/Maltose is linked to RN69_31640 [malK] (relation type not given).
  Cellobiose is linked to RN69_24990 [msmX] group (relation type not given).
  alpha-1,5-L-Arabinobiose/alpha-1,5-L-Arabinotriose/alpha-1,5-L-Arabinotetraose is linked to RN69_24990 [msmX] group (relation type not given).
  Chitobiose is linked to RN69_24990 [msmX] group (relation type not given).
  Phospholipid is linked to the complex of RN69_18515 [mlaF]/RN69_17665 [mlaF] + RN69_18510 [mlaE]/RN69_17660 [mlaE] + RN69_18520 [mlaD]/RN69_04860 [mlaD]/RN69_17670 [mlaD] (relation type not given).
  D-Glucose/D-Mannose is linked to the complex of RN69_24990 [msmX] group + RN69_23725 [gtsC] + RN69_23730 [gtsB] + RN69_23735 [gtsA] (relation type not given).
  Adenosine/Inosine/Uridine is linked to the complex of RN69_17210 [bmpA]/RN69_17260 [bmpA] + RN69_17250 [nupC]/RN69_17215 [nupC] + RN69_17240 [nupA]/RN69_17225 [nupA] + RN69_17255 [nupB]/RN69_17220 [nupB] (relation type not given).
  AI-2/D-Ribose/D-Xylose is linked to the complex of RN69_23460 [rbsA] group (RN69_23460 [rbsA], RN69_19140 [rbsA], RN69_31175 [rbsA], RN69_31220 [rbsA]) + RN69_31170 [rbsC] group (RN69_31170 [rbsC], RN69_31225 [rbsC], RN69_31230 [rbsC], RN69_41065 [rbsC], RN69_41075 [rbsC], RN69_05640 [rbsC], RN69_23455 [rbsC], RN69_19145 [rbsC]) + RN69_31165 [rbsB] group (RN69_31165 [rbsB], RN69_31235 [rbsB], RN69_41070 [rbsB], RN69_19150 [rbsB], RN69_05645 [rbsB], RN69_23465 [rbsB]) (relation type not given).
  D-Galactofuranose is linked to the complex of RN69_31760 [ytfQ] + RN69_31755 [ytfR] + RN69_31750 [ytfT]/RN69_31745 [ytfT] (relation type not given).
  Biotin is linked to RN69_26720 [bioY] (relation type not given).
  Biotin is linked to RN69_26720 [bioY] (relation type not given).
  sn-Glycerol 3-phosphate is linked to the complex of RN69_03560 [ugpC] + RN69_03565 [ugpE]/RN69_27455 [ugpE] + RN69_03570 [ugpA]/RN69_27450 [ugpA] + RN69_03575 [ugpB]/RN69_05165 [ugpB]/RN69_27460 [ugpB] (relation type not given).
  Glycerol is linked to the complex of RN69_35870 [glpS] + RN69_35855 [glpQ] + RN69_35860 [glpP] + RN69_35845 [glpV] + RN69_35865 [glpT] (relation type not given).

[Genes]
  RN69_40400: ABC transporter permease [K23163]
  RN69_40395: sulfate/thiosulfate transporter subunit [K02046]
  cysW (RN69_40390): sulfate/thiosulfate transporter permease subunit [K02047]
  RN69_40385: sulfate ABC transporter ATP-binding protein [K02045; EC 7.3.2.3]
  RN69_16835: tungsten ABC transporter substrate-binding protein [K05772]
  RN69_36555: tungstate ABC transporter permease [K05772]
  RN69_16840: ABC transporter permease [K05773]
  RN69_33775: bicarbonate-binding protein [K15576]
  RN69_33770: bicarbonate ABC transporter permease [K15577]
  RN69_33765: nitrate ABC transporter ATP-binding protein [K15578; EC 7.3.2.4]
  RN69_06335: ABC transporter substrate-binding protein [K15553]
  RN69_14575: ABC transporter substrate-binding protein [K15553]
  RN69_14605: sulfonate ABC transporter substrate-binding protein [K15553]
  RN69_04550: sulfonate ABC transporter substrate-binding protein [K15553]
  RN69_11695: ABC transporter substrate-binding protein [K15553]
  RN69_11700: ABC transporter substrate-binding protein [K15553]
  RN69_14410: ABC transporter substrate-binding protein [K15553]
  RN69_34685: hypothetical protein [K15553]
  RN69_14580: ABC transporter substrate-binding protein [K15553]
  RN69_01630: ABC transporter substrate-binding protein [K15553]
  RN69_31800: ABC transporter substrate-binding protein [K15553]
  RN69_36945: nitrate ABC transporter substrate-binding protein [K15553]
  RN69_01790: ABC transporter substrate-binding protein [K15553]
  RN69_01780: ABC transporter permease [K15554]
  RN69_04555: ABC transporter permease [K15554]
  RN69_11710: ABC transporter permease [K15554]
  RN69_01620: ABC transporter permease [K15554]
  RN69_14380: ABC transporter permease [K15554]
  RN69_14585: ABC transporter permease [K15554]
  RN69_34675: ABC transporter permease [K15554]
  RN69_31805: ABC transporter permease [K15554]
  RN69_36940: ABC transporter permease [K15554]
  RN69_04560: nitrate ABC transporter ATPase [K15555; EC 7.6.2.14]
  RN69_11715: aliphatic sulfonate ABC transporter ATP-binding protein [K15555; EC 7.6.2.14]
  RN69_36935: sulfonate ABC transporter ATP-binding protein [K15555; EC 7.6.2.14]
  RN69_01625: ABC transporter [K15555; EC 7.6.2.14]
  RN69_14375: mannosyltransferase [K15555; EC 7.6.2.14]
  RN69_14590: ABC transporter [K15555; EC 7.6.2.14]
  RN69_34680: ABC transporter ATP-binding protein [K15555; EC 7.6.2.14]
  RN69_31810: sulfonate ABC transporter ATP-binding protein [K15555; EC 7.6.2.14]
  RN69_01785: ABC transporter ATP-binding protein [K15555; EC 7.6.2.14]
  RN69_42325: molybdenum ABC transporter substrate-binding protein [K02020]
  RN69_17720: molybdate ABC transporter substrate-binding protein [K02020]
  RN69_23975: ABC transporter substrate-binding protein [K02020]
  RN69_27280: molybdate ABC transporter substrate-binding protein [K02020]
  RN69_42330: molybdate ABC transporter permease [K02018]
  RN69_39340: molybdenum ABC transporter permease [K02018]
  RN69_39050: molybdenum ABC transporter ATP-binding protein [K02017; EC 7.3.2.5]
  RN69_42335: molybdenum ABC transporter ATP-binding protein [K02017; EC 7.3.2.5]
  RN69_06150: iron ABC transporter substrate-binding protein [K02012]
  RN69_23965: ABC transporter substrate-binding protein [K02012]
  RN69_19045: hypothetical protein [K02011]
  RN69_23960: ABC transporter permease [K02011]
  RN69_23955: ABC transporter ATP-binding protein [K02010; EC 7.2.2.7]
  RN69_29330: spermidine/putrescine ABC transporter substrate-binding protein [K11073]
  RN69_11320: spermidine/putrescine ABC transporter permease [K11074]
  RN69_11315: spermidine/putrescine ABC transporter permease [K11075]
  RN69_11310: ABC transporter ATP-binding protein [K11076; EC 7.6.2.16]
  RN69_14365: ABC transporter permease [K05845]
  RN69_14370: ABC transporter ATP-binding protein [K05847; EC 7.6.2.9]
  RN69_31640: glycerol-3-phosphate ABC transporter ATPase [K10111; EC 7.5.2.-]
  RN69_24990: sugar ABC transporter ATPase [K10112; EC 7.5.2.-]
  RN69_19195: sugar ABC transporter ATPase [K10112; EC 7.5.2.-]
  RN69_28690: sugar ABC transporter ATP-binding protein [K10112; EC 7.5.2.-]
  RN69_42225: glycerol-3-phosphate ABC transporter ATP-binding protein [K10112; EC 7.5.2.-]
  RN69_11910: ABC transporter ATP-binding protein [K10112; EC 7.5.2.-]
  RN69_11915: ABC transporter ATP-binding protein [K10112; EC 7.5.2.-]
  RN69_23720: sugar ABC transporter ATPase [K10112; EC 7.5.2.-]
  RN69_30935: ABC transporter substrate-binding protein [K10117]
  RN69_30930: sugar ABC transporter permease [K10118]
  RN69_30925: thiamine ABC transporter ATP-binding protein [K10119]
  RN69_31655: sugar ABC transporter substrate-binding protein [K10227]
  RN69_31650: sugar ABC transporter permease [K10228]
  RN69_31645: mannitol ABC transporter permease [K10229]
  RN69_31720: sugar ABC transporter substrate-binding protein [K10546]
  RN69_31710: ABC transporter permease [K10547]
  RN69_31715: ABC transporter ATP-binding protein [K10548; EC 7.5.2.-]
  RN69_18520: ABC transporter [K02067]
  RN69_04860: organic solvent ABC transporter substrate-binding protein [K02067]
  RN69_17670: hypothetical protein [K02067]
  RN69_18510: ABC transporter permease [K02066]
  RN69_17660: ABC transporter permease [K02066]
  RN69_18515: iron ABC transporter ATP-binding protein [K02065]
  RN69_17665: iron ABC transporter ATP-binding protein [K02065]
  RN69_17210: DNA-binding protein [K07335]
  RN69_17260: ABC transporter substrate-binding protein [K07335]
  RN69_17255: ABC transporter permease [K23535]
  RN69_17220: sugar ABC transporter permease [K23535]
  RN69_17250: ABC transporter permease [K23536]
  RN69_17215: ABC transporter permease [K23536]
  RN69_17240: ABC transporter ATP-binding protein [K23537]
  RN69_17225: ABC transporter [K23537]
  RN69_23735: ABC transporter substrate-binding protein [K17315]
  RN69_23730: ABC transporter permease [K17316]
  RN69_23725: sugar ABC transporter permease [K17317]
  RN69_31165: ABC transporter [K10439]
  RN69_31235: LacI family transcriptional regulator [K10439]
  RN69_41070: ABC transporter substrate-binding protein [K10439]
  RN69_19150: sugar ABC transporter substrate-binding protein [K10439]
  RN69_05645: sugar ABC transporter substrate-binding protein [K10439]
  RN69_23465: ABC transporter substrate-binding protein [K10439]
  RN69_31170: ribose ABC transporter permease [K10440]
  RN69_31225: ABC transporter permease [K10440]
  RN69_31230: ABC transporter permease [K10440]
  RN69_41065: ABC transporter permease [K10440]
  RN69_41075: ABC transporter permease [K10440]
  RN69_05640: sugar ABC transporter permease [K10440]
  RN69_23455: ABC transporter permease [K10440]
  RN69_19145: ABC transporter permease [K10440]
  RN69_23460: ABC transporter ATP-binding protein [K10441; EC 7.5.2.7]
  RN69_19140: sugar ABC transporter [K10441; EC 7.5.2.7]
  RN69_31175: D-ribose transporter ATP-binding protein [K10441; EC 7.5.2.7]
  RN69_31220: sugar ABC transporter ATPase [K10441; EC 7.5.2.7]
  RN69_31760: sugar ABC transporter substrate-binding protein [K23508]
  RN69_31750: sugar ABC transporter permease [K23509]
  RN69_31745: ABC transporter permease [K23509]
  RN69_31755: sugar ABC transporter ATP-binding protein [K10820; EC 7.5.2.9]
  RN69_35845: ABC transporter substrate-binding protein [K17321]
  RN69_35860: ABC transporter permease [K17322]
  RN69_35855: sugar ABC transporter permease [K17323]
  RN69_35870: ABC transporter ATP-binding protein [K17324]
  RN69_35865: ABC transporter ATP-binding protein [K17325]
  RN69_03575: glycerol-3-phosphate ABC transporter substrate-binding protein [K05813]
  RN69_05165: glycerol-3-phosphate ABC transporter substrate-binding protein [K05813]
  RN69_27460: ABC transporter substrate-binding protein [K05813]
  RN69_03570: glycerol-3-phosphate transporter permease [K05814]
  RN69_27450: ABC transporter permease [K05814]
  RN69_03565: glycerol-3-phosphate transporter membrane protein [K05815]
  RN69_27455: ABC transporter permease [K05815]
  RN69_03560: glycerol-3-phosphate ABC transporter ATP-binding protein [K05816; EC 7.6.2.10]
  RN69_05475: phosphate ABC transporter substrate-binding protein [K02040]
  RN69_16865: phosphate-binding protein [K02040]
  pstC (RN69_05480): phosphate transporter permease subunit PstC [K02037]
  RN69_05485: hypothetical protein [K02038]
  RN69_05490: phosphate ABC transporter ATP-binding protein [K02036; EC 7.3.2.1]
  RN69_06255: phosphonate ABC transporter substrate-binding protein [K02044]
  RN69_06260: phosphonate ABC transporter permease [K02042]
  RN69_06265: phosphonate ABC transporter permease [K02042]
  RN69_06250: phosphonate ABC transporter ATP-binding protein [K02041; EC 7.3.2.2]
  RN69_08375: ABC transporter [K10001]
  RN69_26290: ABC transporter [K10001]
  RN69_29050: ABC transporter [K10001]
  RN69_08385: amino acid ABC transporter permease [K10002]
  RN69_08380: glutamate ABC transporter permease [K10003]
  artP (RN69_08390): arginine transporter ATP-binding subunit [K10004; EC 7.4.2.1]
  RN69_05115: amino acid ABC transporter substrate-bindnig protein [K09969]
  RN69_25900: amino acid ABC transporter substrate-binding protein [K09969]
  RN69_33270: amino acid ABC transporter substrate-binding protein [K09969]
  RN69_25895: amino acid ABC transporter permease [K09970]
  RN69_33255: amino acid ABC transporter permease [K09970]
  RN69_25890: amino acid ABC transporter permease [K09971]
  RN69_33250: amino acid ABC transporter permease [K09971]
  RN69_25885: ABC transporter ATP-binding protein [K09972; EC 7.4.2.1]
  RN69_00750: ABC transporter permease [K01999]
  RN69_30585: ABC transporter substrate-binding protein [K01999]
  RN69_12095: ABC transporter substrate-binding protein [K01999]
  RN69_25440: ABC transporter permease [K01999]
  RN69_30075: branched-chain amino acid ABC transporter substrate-binding protein [K01999]
  RN69_30105: branched-chain amino acid ABC transporter substrate-binding protein [K01999]
  RN69_40825: branched-chain amino acid ABC transporter substrate-binding protein [K01999]
  RN69_04990: ABC transporter permease [K01999]
  RN69_32950: ABC transporter substrate-binding protein [K01999]
  RN69_31845: ABC transporter substrate-binding protein [K01999]
  RN69_40935: branched-chain amino acid ABC transporter substrate-binding protein [K01999]
  RN69_41050: ABC transporter permease [K01999]
  RN69_05245: ABC transporter permease [K01999]
  RN69_05255: ABC transporter substrate-binding protein [K01999]
  RN69_05290: ABC transporter substrate-binding protein [K01999]
  RN69_10115: ABC transporter permease [K01999]
  RN69_14630: ABC transporter ATP-binding protein [K01999]
  RN69_14680: ABC transporter substrate-binding protein [K01999]
  RN69_14700: ABC transporter substrate-binding protein [K01999]
  RN69_29075: ABC transporter [K01999]
  RN69_16780: ABC transporter substrate-binding protein [K01999]
  RN69_38040: ABC transporter [K01999]
  RN69_13565: ABC transporter permease [K01999]
  RN69_27930: ABC transporter permease [K01999]
  RN69_19695: ABC transporter [K01999]
  RN69_18115: branched-chain amino acid ABC transporter substrate-binding protein [K01999]
  RN69_18185: ABC transporter substrate-binding protein [K01999]
  RN69_28000: ABC transporter permease [K01999]
  RN69_36885: branched-chain amino acid ABC transporter substrate-binding protein [K01999]
  RN69_29225: ABC transporter substrate-binding protein [K01999]
  RN69_36565: ABC transporter permease [K01999]
  RN69_04400: ABC transporter permease [K01999]
  RN69_12700: ABC transporter permease [K01999]
  RN69_28815: branched-chain amino acid ABC transporter substrate-binding protein [K01999]
  RN69_31045: branched-chain amino acid ABC transporter substrate-binding protein [K01999]
  RN69_31050: branched-chain amino acid ABC transporter substrate-binding protein [K01999]
  RN69_13930: ABC transporter permease [K01999]
  RN69_17605: ABC transporter substrate-binding protein [K01999]
  RN69_19920: ABC transporter substrate-binding protein [K01999]
  RN69_33195: amino acid ABC transporter substrate-binding protein [K01999]
  RN69_40835: branched-chain amino acid ABC transporter substrate-binding protein [K01999]
  RN69_41620: leucine-binding protein (LBP) [K01999]
  RN69_08200: branched-chain amino acid ABC transporter substrate-binding protein [K01999]
  RN69_30810: ABC transporter substrate-binding protein [K01999]
  RN69_10105: branched-chain amino acid ABC transporter substrate-binding protein [K01999]
  RN69_26660: branched-chain amino acid ABC transporter substrate-binding protein [K01999]
  RN69_01110: branched-chain amino acid ABC transporter substrate-binding protein [K01999]
  RN69_36860: branched-chain amino acid ABC transporter substrate-binding protein [K01999]
  RN69_11100: branched-chain amino acid ABC transporter substrate-binding protein [K01999]
  RN69_30565: branched-chain amino acid ABC transporter substrate-binding protein [K01999]
  RN69_07265: branched-chain amino acid ABC transporter substrate-binding protein [K01999]
  RN69_21810: adenine glycosylase [K01999]
  RN69_04525: branched-chain amino acid ABC transporter substrate-binding protein [K01999]
  RN69_04530: branched-chain amino acid ABC transporter substrate-binding protein [K01999]
  RN69_04895: branched-chain amino acid ABC transporter substrate-binding protein [K01999]
  RN69_40830: branched-chain amino acid ABC transporter substrate-binding protein [K01999]
  RN69_36805: branched-chain amino acid ABC transporter substrate-binding protein [K01999]
  RN69_01115: branched-chain amino acid ABC transporter permease [K01997]
  RN69_12100: ABC transporter permease [K01997]
  RN69_30110: ABC transporter permease [K01997]
  RN69_40815: ABC transporter permease [K01997]
  RN69_40850: ABC transporter permease [K01997]
  RN69_30820: ABC transporter ATP-binding protein [K01997]
  RN69_32945: ABC transporter permease [K01997]
  RN69_31840: ABC transporter permease [K01997]
  RN69_05285: ABC transporter permease [K01997]
  RN69_05325: ABC transporter permease [K01997]
  RN69_14695: ABC transporter permease [K01997]
  RN69_29065: branched-chain amino acid ABC transporter permease [K01997]
  RN69_07800: branched-chain amino acid ABC transporter permease [K01997]
  RN69_16785: ABC transporter permease [K01997]
  RN69_19715: branched-chain amino acid transporter permease subunit LivH [K01997]
  RN69_18125: ABC transporter permease [K01997]
  RN69_18190: ABC transporter permease [K01997]
  RN69_27995: ABC transporter permease [K01997]
  RN69_36880: ABC transporter permease [K01997]
  RN69_29220: ABC transporter permease [K01997]
  RN69_41645: ABC transporter permease [K01997]
  RN69_04385: ABC transporter permease [K01997]
  RN69_28810: branched-chain amino acid ABC transporter permease [K01997]
  RN69_31030: branched-chain amino acid ABC transporter permease [K01997]
  RN69_19925: ABC transporter permease [K01997]
  RN69_33190: amino acid ABC transporter permease [K01997]
  RN69_14435: ABC transporter permease [K01997]
  RN69_01120: branched-chain amino acid ABC transporter ATPase [K01995]
  RN69_32940: ABC transporter [K01995]
  RN69_31035: branched-chain amino acid ABC transporter [K01995]
  RN69_27990: ABC transporter permease [K01998]
  RN69_36875: ABC transporter permease [K01998]
  RN69_30825: ABC transporter ATP-binding protein [K01998]
  RN69_16790: ABC transporter permease [K01998]
  RN69_28805: branched-chain amino acid ABC transporter permease [K01998]
  RN69_33185: amino acid ABC transporter permease [K01998]
  RN69_29070: ABC transporter permease [K01998]
  RN69_19710: ABC transporter permease [K01998]
  RN69_04380: ABC transporter permease [K01998]
  RN69_19930: ABC transporter permease [K01998]
  RN69_40820: ABC transporter permease [K01998]
  RN69_14440: ABC transporter permease [K01998]
  RN69_31835: ABC transporter permease [K01998]
  RN69_05280: ABC transporter permease [K01998]
  RN69_05330: ABC transporter permease [K01998]
  RN69_14690: ABC transporter permease [K01998]
  RN69_18120: ABC transporter permease [K01998]
  RN69_18195: ABC transporter permease [K01998]
  RN69_41640: ABC transporter permease [K01998]
  RN69_30115: hypothetical protein [K01995]
  RN69_40855: hypothetical protein [K01995]
  RN69_12105: branched-chain amino acid ABC transporter ATP-binding protein [K01995]
  livG (RN69_40805): leucine/isoleucine/valine transporter ATP-binding subunit [K01995]
  RN69_14425: ABC transporter [K01995]
  RN69_30830: ABC transporter permease [K01995]
  RN69_31830: ABC transporter ATP-binding protein [K01995]
  RN69_05275: ABC transporter ATP-binding protein [K01995]
  RN69_05335: branched-chain amino acid ABC transporter substrate-binding protein [K01995]
  RN69_29055: branched-chain amino acid ABC transporter ATPase [K01995]
  RN69_07810: ABC transporter [K01995]
  RN69_16795: branched-chain amino acid ABC transporter substrate-binding protein [K01995]
  RN69_19705: branched-chain amino acid ABC transporter ATP-binding protein [K01995]
  RN69_18135: ABC transporter [K01995]
  RN69_18200: hemolysin III [K01995]
  RN69_28010: amino acid ABC transporter ATP-binding protein [K01995]
  RN69_36870: branched-chain amino acid ABC transporter substrate-binding protein [K01995]
  RN69_29215: ABC transporter [K01995]
  RN69_41635: ABC transporter [K01995]
  RN69_04395: branched-chain amino acid ABC transporter substrate-binding protein [K01995]
  RN69_28800: ABC transporter [K01995]
  RN69_19935: branched-chain amino acid ABC transporter ATPase [K01995]
  RN69_33180: ABC transporter [K01995]
  RN69_01125: ABC transporter [K01996]
  RN69_28005: histidinol dehydrogenase [K01996]
  RN69_36865: mannosyltransferase [K01996]
  RN69_12110: ABC transporter ATP-binding protein [K01996]
  RN69_32935: ABC transporter ATP-binding protein [K01996]
  livF (RN69_07815): leucine/isoleucine/valine transporter ATP-binding subunit [K01996]
  RN69_16800: ABC transporter ATP-binding protein [K01996]
  RN69_33175: ABC transporter ATP-binding protein [K01996]
  RN69_28795: ABC transporter ATP-binding protein [K01996]
  livF (RN69_31040): leucine/isoleucine/valine transporter ATP-binding subunit [K01996]
  RN69_29060: branched-chain amino acid ABC transporter ATP-binding protein [K01996]
  RN69_19700: ABC transporter ATP-binding protein [K01996]
  RN69_29210: ABC transporter [K01996]
  RN69_04390: ABC transporter ATP-binding protein [K01996]
  RN69_19940: ABC transporter [K01996]
  RN69_40810: ABC transporter ATP-binding protein [K01996]
  RN69_40860: metal-dependent hydrolase [K01996]
  livF (RN69_14430): leucine/isoleucine/valine transporter ATP-binding subunit [K01996]
  RN69_31825: ABC transporter [K01996]
  RN69_05270: branched-chain amino acid ABC transporter ATPase [K01996]
  RN69_05340: ABC transporter ATP-binding protein [K01996]
  RN69_18110: branched-chain amino acid ABC transporter ATP-binding protein [K01996]
  RN69_18205: ABC transporter ATP-binding protein [K01996]
  RN69_41630: ABC transporter ATP-binding protein [K01996]
  RN69_30120: metal-dependent hydrolase [K01996]
  RN69_12075: methionine ABC transporter substrate-binding protein [K02073]
  RN69_25520: dioxygenase [K02073]
  RN69_25525: DL-methionine transporter permease subunit [K02072]
  RN69_25530: methionine ABC transporter ATP-binding protein [K02071]
  RN69_40575: branched-chain amino acid ABC transporter substrate-binding protein [K11959]
  RN69_04815: ABC transporter substrate-binding protein [K11959]
  RN69_01000: ABC transporter substrate-binding protein [K11959]
  RN69_01015: nitrile hydratase [K11959]
  RN69_19105: urea ABC transporter substrate-binding protein [K11959]
  RN69_01005: ABC transporter permease [K11960]
  RN69_40570: urea ABC transporter permease [K11960]
  RN69_04820: urea ABC transporter permease [K11960]
  RN69_19110: ABC transporter permease [K11960]
  RN69_00995: ABC transporter permease [K11961]
  RN69_40565: amino acid ABC transporter permease [K11961]
  RN69_04825: urea ABC transporter permease [K11961]
  RN69_19115: ABC transporter permease [K11961]
  RN69_00990: ABC transporter ATP-binding protein [K11962]
  RN69_40560: urea ABC transporter ATP-binding protein [K11962]
  RN69_04830: urea ABC transporter ATP-binding protein [K11962]
  RN69_19120: branched-chain amino acid ABC transporter ATP-binding protein [K11962]
  RN69_40555: urea ABC transporter ATP-binding protein [K11963]
  RN69_04835: urea ABC transporter ATP-binding protein [K11963]
  RN69_19125: urea ABC transporter ATP-binding protein [K11963]
  RN69_00985: ABC transporter ATP-binding protein [K11963]
  RN69_40695: hypothetical protein [K13893]
  RN69_40690: hypothetical protein [K13893]
  RN69_40685: microcin ABC transporter permease [K13894]
  RN69_40680: peptide ABC transporter permease [K13895]
  RN69_40675: microcin ABC transporter ATP-binding protein [K13896]
  RN69_26720: acetyl-COA carboxylase [K03523]
  RN69_25840: sugar ABC transporter ATP-binding protein [K09691; EC 7.5.2.14]
  RN69_26640: sugar ABC transporter ATP-binding protein [K09691; EC 7.5.2.14]
  RN69_37970: nodulation protein NodJ [K09694]
  RN69_37975: ABC transporter ATP-binding protein [K09695]
  RN69_23520: multidrug ABC transporter substrate-binding protein [K09808]
  RN69_23525: ABC transporter [K09810; EC 7.6.2.-]
  RN69_02130: hemagglutination activity protein [K02196]
  RN69_02125: heme transporter HemC [K02195]
  RN69_02120: heme transporter [K02194]
  RN69_02115: cytochrome C biogenesis protein CcmA [K02193; EC 7.6.2.5]
  RN69_27650: permease [K07091]
  RN69_27655: permease [K11720]
  RN69_03490: ABC transporter ATP-binding protein [K06861; EC 7.5.2.5]
  RN69_07385: cell division protein FtsX [K09811]
  RN69_07380: cell division protein FtsE [K09812]
  RN69_18295: ABC transporter ATP-binding protein [K11085; EC 7.5.2.6]
  RN69_27625: peptidase C39 [K11004]
  RN69_29390: metal ABC transporter permease [K24821]
  RN69_41550: type I secretion protein [K12536]
  RN69_34560: type I secretion protein [K12536]
  RN69_16425: ABC transporter ATP-binding protein [K12536]
  RN69_03205: protease [K12536]
  RN69_08655: ABC transporter ATP-binding protein [K02471]
  RN69_02370: ABC transporter ATP-binding protein [K02471]
